EMBL GEMs Brevefilum fermentans: Aromatic Compounds Degradation, B Ketoadipate pathway
Organism: Brevefilum fermentans
4 reactions and 2 genes.
The model file names no subsystems; reactions are grouped by the subsystem or pathway that their identifiers have in BiGG, VMH, KEGG or MetaCyc, so a group may be only a fragment of its pathway.

- O2 + Catechol => 2 H+ + Cis,cis-Muconate in the cytosol. Catechol 1,2-dioxygenase; (EC 1.13.11.1), no gene assigned.
- H+ + Cis,cis-Muconate <=> Mucolactone in the cytosol. Muconate cycloisomerase (EC 5.5.1.1), no gene assigned.
- Mucolactone <=> 5-Oxo-4,5-dihydrofuran-2-acetate in the cytosol. Mucolactone isomerase (EC 5.3.3.4), no gene assigned.
- H2O + 5-Oxo-4,5-dihydrofuran-2-acetate => H+ + 3-Oxoadipate in the cytosol. 3-oxoadipate enol-lactone hydrolase (EC 3.1.1.24), encoded by WP_087862230.1 or WP_087862609.1.

Genes: WP_087862230.1, WP_087862609.1